Pathway: Glycolysis / Gluconeogenesis - Synechocystis sp. PCC 6803
KEGG pathway syz00010
Organism: Synechocystis sp. PCC 6803 (Prokaryotes > Bacteria > Cyanobacteriota > Synechocystis)
The steps and any description are KEGG's general ones. This genome's genes are matched to them by orthology.
Class: Metabolism > Carbohydrate metabolism

Glycolysis (Embden-Meyerhof pathway), glucose => pyruvate (module M00001, complete in this genome)
1) alpha-D-Glucose => alpha-D-Glucose 6-phosphate. ATP + alpha-D-Glucose <=> ADP + alpha-D-Glucose 6-phosphate (R01786, EC 2.7.1.2). Catalysed by glucokinase: glk (MYO_126740); glucokinase: xylR (MYO_120880).
2) alpha-D-Glucose 6-phosphate <=> D-Fructose 6-phosphate (R13199, EC 5.3.1.9). Catalysed by glucose-6-phosphate isomerase: pgi (MYO_116080).
3) D-Fructose 6-phosphate => D-Fructose 1,6-bisphosphate. ATP + D-Fructose 6-phosphate <=> ADP + D-Fructose 1,6-bisphosphate (R00756, EC 2.7.1.11). Catalysed by ATP-dependent phosphofructokinase / diphosphate-dependent phosphofructokinase: pfkA (MYO_12710), pfkA (MYO_128330).
4) D-Fructose 1,6-bisphosphate <=> Glycerone phosphate + D-Glyceraldehyde 3-phosphate (R01068, EC 4.1.2.13). Catalysed by fructose-bisphosphate aldolase, class I: fda (MYO_118460); fructose-bisphosphate aldolase, class II: cbbA (MYO_122430).
5) Glycerone phosphate <=> D-Glyceraldehyde 3-phosphate. D-Glyceraldehyde 3-phosphate <=> Glycerone phosphate (R01015, EC 5.3.1.1). Catalysed by triosephosphate isomerase (TIM): tpi (MYO_122000).
6) D-Glyceraldehyde 3-phosphate <=> 3-Phospho-D-glyceroyl phosphate. D-Glyceraldehyde 3-phosphate + Orthophosphate + NAD+ <=> 3-Phospho-D-glyceroyl phosphate + NADH + H+ (R01061, EC 1.2.1.12, 1.2.1.59). Catalysed by glyceraldehyde 3-phosphate dehydrogenase (phosphorylating): gap1 (MYO_110440); glyceraldehyde-3-phosphate dehydrogenase (NAD(P)+) (phosphorylating): gap2 (MYO_129570). Alternatively: D-Glyceraldehyde 3-phosphate + Orthophosphate + NADP+ <=> 3-Phospho-D-glyceroyl phosphate + NADPH + H+ (R01063, EC 1.2.1.59). Catalysed by glyceraldehyde-3-phosphate dehydrogenase (NAD(P)+) (phosphorylating): gap2.
7) 3-Phospho-D-glyceroyl phosphate <=> 3-Phospho-D-glycerate. ATP + 3-Phospho-D-glycerate <=> ADP + 3-Phospho-D-glyceroyl phosphate (R01512, EC 2.7.2.3). Catalysed by phosphoglycerate kinase: pgk (MYO_119680).
8) 3-Phospho-D-glycerate <=> 2-Phospho-D-glycerate. 2-Phospho-D-glycerate <=> 3-Phospho-D-glycerate (R01518, EC 5.4.2.12). Catalysed by 2,3-bisphosphoglycerate-independent phosphoglycerate mutase: yibO (MYO_120590).
9) 2-Phospho-D-glycerate <=> Phosphoenolpyruvate. 2-Phospho-D-glycerate <=> Phosphoenolpyruvate + H2O (R00658, EC 4.2.1.11). Catalysed by enolase 1/2/3: eno (MYO_130790).
10) Phosphoenolpyruvate => Pyruvate. ATP + Pyruvate <=> ADP + Phosphoenolpyruvate (R00200, EC 2.7.1.40). Catalysed by pyruvate kinase: pykF (MYO_110090), pykF (MYO_126840).

Pyruvate oxidation, pyruvate => acetyl-CoA (module M00307, complete in this genome)
1) Pyruvate + Thiamin diphosphate => 2-(alpha-Hydroxyethyl)thiamine diphosphate. Pyruvate + Thiamin diphosphate <=> 2-(alpha-Hydroxyethyl)thiamine diphosphate + CO2 (R00014, EC 1.2.4.1). Catalysed by pyruvate dehydrogenase E1 component subunit alpha: MYO_120390; pyruvate dehydrogenase E1 component subunit beta: pdhB (MYO_18770).
2) 2-(alpha-Hydroxyethyl)thiamine diphosphate + Enzyme N6-(lipoyl)lysine <=> [Dihydrolipoyllysine-residue acetyltransferase] S-acetyldihydrolipoyllysine + Thiamin diphosphate (R03270, EC 1.2.4.1). Catalysed by pyruvate dehydrogenase E1 component subunit alpha: MYO_120390; pyruvate dehydrogenase E1 component subunit beta: pdhB.
3) [Dihydrolipoyllysine-residue acetyltransferase] S-acetyldihydrolipoyllysine <=> Acetyl-CoA + Enzyme N6-(dihydrolipoyl)lysine. Acetyl-CoA + Enzyme N6-(dihydrolipoyl)lysine <=> CoA + [Dihydrolipoyllysine-residue acetyltransferase] S-acetyldihydrolipoyllysine (R02569, EC 2.3.1.12). Catalysed by pyruvate dehydrogenase E2 component (dihydrolipoyllysine-residue acetyltransferase): odhB (MYO_120620).
* Alternative to steps 1-3: Pyruvate => Acetyl-CoA. Pyruvate + CoA + NAD+ <=> Acetyl-CoA + CO2 + NADH + H+ (R00209, EC 1.2.1.104). Catalysed by pyruvate dehydrogenase E1 component subunit alpha: MYO_120390; pyruvate dehydrogenase E1 component subunit beta: pdhB; dihydrolipoyl dehydrogenase: phdD (MYO_11790); pyruvate dehydrogenase E2 component (dihydrolipoyllysine-residue acetyltransferase): odhB. Alternatively: 2 Reduced ferredoxin + Acetyl-CoA + CO2 + 2 H+ <=> 2 Oxidized ferredoxin + Pyruvate + CoA (R01196, EC 1.2.7.1). Catalysed by pyruvate-ferredoxin/flavodoxin oxidoreductase: nifJ (MYO_128370). Alternatively: Pyruvate + CoA + Oxidized flavodoxin <=> Acetyl-CoA + CO2 + Reduced flavodoxin (R10866, EC 1.2.8.1). Catalysed by pyruvate-ferredoxin/flavodoxin oxidoreductase: nifJ.
4) Enzyme N6-(dihydrolipoyl)lysine <=> Enzyme N6-(lipoyl)lysine. Enzyme N6-(dihydrolipoyl)lysine + NAD+ <=> Enzyme N6-(lipoyl)lysine + NADH + H+ (R07618, EC 1.8.1.4). Catalysed by dihydrolipoyl dehydrogenase: phdD.

Further reactions
* D-Fructose 1,6-bisphosphate => D-Fructose 6-phosphate. D-Fructose 1,6-bisphosphate + H2O <=> D-Fructose 6-phosphate + Orthophosphate (R00762, EC 3.1.3.11). Catalysed by fructose-1,6-bisphosphatase I: fbp (MYO_118610); fructose-1,6-bisphosphatase II / sedoheptulose-1,7-bisphosphatase: glpX (MYO_114250).
* beta-D-Glucose => beta-D-Glucose 6-phosphate. ATP + beta-D-Glucose <=> ADP + beta-D-Glucose 6-phosphate (R01600, EC 2.7.1.2). Catalysed by glucokinase: glk; glucokinase: xylR.
* alpha-D-Glucose 6-phosphate <=> beta-D-Glucose 6-phosphate (R02739, EC 5.3.1.9). Catalysed by glucose-6-phosphate isomerase: pgi.
* alpha-D-Glucose 6-phosphate <=> beta-D-Fructose 6-phosphate (R02740, EC 5.3.1.9). Catalysed by glucose-6-phosphate isomerase: pgi.
* D-Fructose 6-phosphate <=> D-Fructose 1,6-bisphosphate. Diphosphate + D-Fructose 6-phosphate <=> Orthophosphate + D-Fructose 1,6-bisphosphate (R00764, EC 2.7.1.90). Catalysed by ATP-dependent phosphofructokinase / diphosphate-dependent phosphofructokinase: pfkA.
* Pyruvate <=> Phosphoenolpyruvate. ATP + Pyruvate + H2O <=> AMP + Phosphoenolpyruvate + Orthophosphate (R00199, EC 2.7.9.2). Catalysed by pyruvate, water dikinase: ppsA (MYO_127310).
* Acetate => Acetyl-CoA. ATP + Acetate + CoA <=> AMP + Diphosphate + Acetyl-CoA (R00235, EC 6.2.1.1). Catalysed by acetyl-CoA synthetase: acs (MYO_125610).
* Acetaldehyde <=> Acetate. Acetaldehyde + NAD+ + H2O <=> Acetate + NADH + H+ (R00710, EC 1.2.1.3). Catalysed by aldehyde dehydrogenase (NAD+): MYO_126270.
* Ethanol <=> Acetaldehyde. Ethanol + NADP+ <=> Acetaldehyde + NADPH + H+ (R00746, EC 1.1.1.2). Catalysed by alcohol dehydrogenase (NADP+): MYO_118450; alcohol/geraniol dehydrogenase (NADP+): MYO_131700.
* Ethanol <=> Acetaldehyde. Ethanol + NAD+ <=> Acetaldehyde + NADH + H+ (R00754, EC 1.1.1.1). Catalysed by S-(hydroxymethyl)glutathione dehydrogenase / alcohol dehydrogenase: MYO_15950.
* D-Glucose 1-phosphate <=> alpha-D-Glucose 6-phosphate (R00959, EC 5.4.2.2). Catalysed by phosphoglucomutase: pgm (MYO_130890).

Modules complete in this genome
* Glycolysis, core module involving three-carbon compounds (M00002)
* Glycolysis (Embden-Meyerhof pathway), glucose => pyruvate (M00001)
* Pyruvate oxidation, pyruvate => acetyl-CoA (M00307)
